Lipid IV(A) biosynthesis in Phenylobacterium parvum

Class: Glycolipid biosynthesis. Proteins placed by automatic annotation (unreviewed entries).

Sub-pathway: lipid IV(A) from (3R)-3-hydroxytetradecanoyl-[acyl-carrier-protein] and UDP-N-acetyl-alpha-D-glucosamine
Step 2 of 6: UDP-3-O-acyl-N-acetylglucosamine deacetylase (EC 3.5.1.108). Genes: lpxC (HYN04_04140, A0A2Z3HQE2)
  a UDP-3-O-[(3R)-3-hydroxyacyl]-N-acetyl-alpha-D-glucosamine + H2O = a UDP-3-O-[(3R)-3-hydroxyacyl]-alpha-D-glucosamine + acetate [RHEA:67816]
Step 6 of 6: tetraacyldisaccharide 4'-kinase (EC 2.7.1.130). Genes: lpxK (HYN04_10520, A0A2Z3HP31)
  a lipid A disaccharide + ATP = a lipid IVA + ADP + H(+) [RHEA:67840]
